Fatty acid beta-oxidation in Alcanivorax borkumensis SK2

Class: Lipid metabolism. Proteins placed by automatic annotation (unreviewed entries).

Member: long-chain-acyl-CoA dehydrogenase (EC 1.3.8.8); medium-chain acyl-CoA dehydrogenase (EC 1.3.8.7). Genes: ABO_2453 (Q0VLP7), fadE (ABO_1121, Q0VQH9)
  a long-chain 2,3-saturated fatty acyl-CoA + oxidized [electron-transfer flavoprotein] + H(+) = a long-chain (2E)-enoyl-CoA + reduced [electron-transfer flavoprotein] [RHEA:17721]
  a medium-chain 2,3-saturated fatty acyl-CoA + oxidized [electron-transfer flavoprotein] + H(+) = a medium-chain (2E)-enoyl-CoA + reduced [electron-transfer flavoprotein] [RHEA:14477]
Member: 3-hydroxyacyl-CoA dehydrogenase (EC 1.1.1.35). Genes: fadB2 (ABO_1652, Q0VNZ8), fadB (ABO_1566, Q0VP84)
  a (3S)-3-hydroxyacyl-CoA + NAD(+) = a 3-oxoacyl-CoA + NADH + H(+) [RHEA:22432]
Other members. Genes: phaB (ABO_0526, Q0VS74), ech1 (ABO_0148, Q0VTC4)
